EMBL GEMs Spiroplasma helicoides TABS 2: Carbohydrates and related molecules
Organism: Spiroplasma helicoides TABS 2
6 reactions and 4 genes.
The model file names no subsystems; reactions are grouped by the subsystem or pathway that their identifiers have in BiGG, VMH, KEGG or MetaCyc, so a group may be only a fragment of its pathway.

- L-Arabinose + H+ + Nicotinamide adenine dinucleotide phosphate - reduced ⇌ Nicotinamide adenine dinucleotide phosphate + L Arabinitol in the cytosol. Arabinose reductase (EC 1.1.1.2, 1.1.1.21), encoded by WP_069116460.1.
- H2O + Cellobiose → 2 D-Glucose in the extracellular space. Beta glucosidase  cellobiose (EC 3.2.1.21, 3.2.1.74), encoded by WP_069117230.1.
- H2O + Alpha Methyl D glucoside → D-Glucose + Methanol in the extracellular space. Beta glucosidase  methyl alpha D glucoside (EC 3.2.1.21), encoded by WP_069117230.1.
- H2O + Beta Methylglucoside → D-Glucose + Methanol in the extracellular space. Beta glucosidase (EC 3.2.1.21), encoded by WP_069117230.1.
- 2 H2O + Dextrin → 2 D-Glucose in the cytosol. Maltodextrin glucosidase  dextrin, encoded by WP_069117157.1.
- H2O + Salicin 6-phosphate → D-Glucose 6-phosphate + 2 Hydroxymethyl phenol in the cytosol. Salicin 6 phosphate glucohydrolase (EC 3.2.1.86), encoded by WP_069115925.1.

Genes: WP_069116460.1, WP_069117230.1, WP_069117157.1, WP_069115925.1